Organism: Beta vulgaris
Source: MapMan bin assignment (PLAZA 5.0)

E2 ubiquitin-conjugating protein (2):
EL10Ac8g20385, EL10Ac9g21358

E3 ubiquitin ligase (2):
EL10Ac6g15539, EL10Ac7g17458

MapMan bin: Nutrient uptake > phosphorus assimilation > phosphate homeostasis
Identifier: 25.3.3
Parent bin: Nutrient uptake > phosphorus assimilation
Child terms with annotated genes: Nutrient uptake > phosphorus assimilation > phosphate homeostasis > E2 ubiquitin-conjugating protein (PHO2) (2); Nutrient uptake > phosphorus assimilation > phosphate homeostasis > E3 ubiquitin ligase (NLA) (2)
